D-Amino acid metabolism - Enterobacter bugandensis
KEGG pathway ebg00470
Organism: Enterobacter bugandensis (Prokaryotes > Bacteria > Enterobacteria > Enterobacter)
Projected from a reference pathway through KEGG orthologs, so not all of it need apply to this organism.
Class: Metabolism > Metabolism of other amino acids

Reactions:
* L-Arginine <=> D-Arginine (R00567, EC 5.1.1.10). Catalysed by amino-acid racemase: FAI37_11010.
* L-Alanine <=> D-Alanine (R00401, EC 5.1.1.1). Catalysed by alanine racemase: alr (FAI37_05035), alr (FAI37_15985).
* D-Alanine => D-Alanyl-D-alanine. ATP + 2 D-Alanine <=> ADP + Orthophosphate + D-Alanyl-D-alanine (R01150, EC 6.3.2.4). Catalysed by D-alanine-D-alanine ligase: ddlA (FAI37_01850), FAI37_02965.
* D-Alanine => O-D-Alanyl-poly(ribitol phosphate). ATP + D-Alanine + Poly(ribitol phosphate) <=> AMP + Diphosphate + O-D-Alanyl-poly(ribitol phosphate) (R02718, EC 6.1.1.13). Catalysed by D-alanine--poly(phosphoribitol) ligase subunit 1: FAI37_21615; D-alanine--poly(phosphoribitol) ligase subunit 2: FAI37_21620.
* L-Glutamine <=> D-Glutamine (R00579, EC 5.1.1.10). Catalysed by amino-acid racemase: FAI37_11010.
* D-Glutamine => D-Glutamate. D-Glutamine + H2O <=> D-Glutamate + Ammonia (R01579, EC 3.5.1.2). Catalysed by glutaminase: glsB (FAI37_18270).
* D-Glutamate => UDP-N-acetylmuramoyl-L-alanyl-D-glutamate. ATP + UDP-N-acetylmuramoyl-L-alanine + D-Glutamate <=> ADP + Orthophosphate + UDP-N-acetylmuramoyl-L-alanyl-D-glutamate (R02783, EC 6.3.2.9). Catalysed by UDP-N-acetylmuramoylalanine--D-glutamate ligase: murD (FAI37_02985).
* N-Acetyl-D-glutamate <=> N-Acetyl-L-glutamate (R13097, EC 5.1.1.25). Catalysed by L-Ala-D/L-Glu epimerase / N-acetyl-D-glutamate racemase: FAI37_16935.
* L-Glutamate <=> D-Glutamate (R00260, EC 5.1.1.3). Catalysed by glutamate racemase: murI (FAI37_07435).
* L-Serine <=> D-Serine (R00589, EC 5.1.1.10). Catalysed by amino-acid racemase: FAI37_11010.
* D-Serine <=> Pyruvate. D-Serine <=> Pyruvate + Ammonia (R00221, EC 4.3.1.18). Catalysed by D-serine dehydratase: dsdA (FAI37_06545).
* L-Ornithine <=> D-Ornithine (R00672, EC 5.1.1.10). Catalysed by amino-acid racemase: FAI37_11010.
* D-Phenylalanine => Phenylpyruvate. D-Phenylalanine + H2O + Quinone <=> Phenylpyruvate + Ammonia + Hydroquinone (R01374, EC 1.4.5.1). Catalysed by D-amino-acid dehydrogenase: FAI37_15980.
* L-Cysteine <=> D-Cysteine (R00903, EC 5.1.1.10). Catalysed by amino-acid racemase: FAI37_11010.
* D-Cysteine => Pyruvate. D-Cysteine + H2O <=> Hydrogen sulfide + Ammonia + Pyruvate (R01874, EC 4.4.1.15). Catalysed by D-cysteine desulfhydrase: dcyD (FAI37_15165).
* LL-2,6-Diaminoheptanedioate <=> meso-2,6-Diaminoheptanedioate (R02735, EC 5.1.1.7). Catalysed by diaminopimelate epimerase: dapF (FAI37_07680).
* meso-2,6-Diaminoheptanedioate => L-Lysine. meso-2,6-Diaminoheptanedioate <=> L-Lysine + CO2 (R00451, EC 4.1.1.20). Catalysed by diaminopimelate decarboxylase: lysA (FAI37_11020).
* L-Lysine <=> D-Lysine (R00460, EC 5.1.1.10). Catalysed by amino-acid racemase: FAI37_11010.
